Orrella daihaiensis f23
=======================

Carbohydrate-active enzymes of this genome, by CAZy family (locus or protein name [GenBank protein]).
Taxonomy ID: 2782176
Lineage: cellular organisms; Bacteria; Pseudomonadati; Pseudomonadota; Betaproteobacteria; Burkholderiales; Alcaligenaceae; Orrella
Glycoside Hydrolases (GH) in 10 proteins; GlycosylTransferases (GT) in 35 proteins; Carbohydrate Esterases (CE) in 2 proteins; Carbohydrate-Binding Modules (CBM) in 2 proteins

GH3
  DHf2319_04740 (NagZ) [UOD51204.1]
GH18
  DHf2319_13255 [UOD50371.1]
GH23
  DHf2319_13005 [UOD50326.1]
  DHf2319_04220 [UOD51114.1]
GH23+CBM50+CBM50
  DHf2319_03230 [UOD50948.1]
GH31
  DHf2319_10665 [UOD49898.1]
GH102
  DHf2319_12895 [UOD50306.1]
GH103
  DHf2319_10125 (MltB) [UOD49803.1]
GHnc
  DHf2319_01585 [UOD50655.1]
  DHf2319_07565 (MltG) [UOD49353.1]
GT2
  DHf2319_06220 [UOD51417.1]
  DHf2319_04840 [UOD51222.1]
  DHf2319_02770 [UOD50862.1]
  DHf2319_09710 [UOD49729.1]
  DHf2319_12730 [UOD50276.1]
  DHf2319_06300 [UOD51432.1]
  DHf2319_11470 [UOD50043.1]
  DHf2319_11140 [UOD49979.1]
  DHf2319_02360 (MdoH) [UOD50791.1]
  DHf2319_06215 [UOD51416.1]
GT4
  DHf2319_00180 [UOD50401.1]
  DHf2319_09700 [UOD51660.1]
  DHf2319_09895 [UOD51717.1]
  DHf2319_09730 [UOD49733.1]
  DHf2319_02345 [UOD50789.1]
  DHf2319_09725 [UOD49732.1]
GT4+GT2
  DHf2319_06260 [UOD51425.1]
GT4+GT4
  DHf2319_00335 [UOD50431.1]
GT4+GT4+GT2
  DHf2319_13265 [UOD50373.1]
GT9
  DHf2319_02765 [UOD50861.1]
  DHf2319_13200 (WaaC) (fragment) [UOD51714.1]
GT19
  DHf2319_07615 (LpxB) [UOD49362.1]
GT28
  DHf2319_02650 (MurG) [UOD50841.1]
GT30
  DHf2319_13195 [UOD51713.1]
GT41
  DHf2319_04535 [UOD51168.1]
  DHf2319_00245 [UOD50414.1]
GT51
  DHf2319_00535 [UOD50466.1]
  DHf2319_04655 (MtgA) [UOD51188.1]
GT104
  DHf2319_09335 (EarP) [UOD49664.1]
GT119
  DHf2319_12380 (RodA) [UOD50217.1]
  DHf2319_02645 (FtsW) [UOD50840.1]
GT121
  DHf2319_06610 [UOD51489.1]
GTnc
  DHf2319_06240 [UOD51421.1]
CE4
  DHf2319_03515 (PuuE) [UOD50991.1]
CE11
  DHf2319_02680 [UOD50845.1]
CBM50
  DHf2319_07300 [UOD49304.1]